Propanoyl-CoA degradation in Caenorhabditis latens

Class: Metabolic intermediate metabolism. Proteins placed by automatic annotation (unreviewed entries).

Sub-pathway: succinyl-CoA from propanoyl-CoA
Step 1 of 3: propionyl-CoA carboxylase (EC 6.4.1.3). Genes: FL83_00131 (A0A261CQK3)
  propanoyl-CoA + hydrogencarbonate + ATP = (S)-methylmalonyl-CoA + ADP + phosphate + H(+) [RHEA:23720]
  butanoyl-CoA + hydrogencarbonate + ATP = (2S)-ethylmalonyl-CoA + ADP + phosphate + H(+) [RHEA:59520]
